Organism: Streptomyces yokosukanensis. Proteins placed by automatic annotation (unreviewed entries).

Sub-pathway: isocitrate from oxaloacetate
Step 1 of 2: citrate synthase (unknown stereospecificity) (EC 2.3.3.16); citrate (Si)-synthase (EC 2.3.3.1). Genes: AQI95_25475 (A0A101P0W2), AQI95_37370 (A0A117PZ08), AQI95_33795 (A0A117PZL4)
  oxaloacetate + acetyl-CoA + H2O = citrate + CoA + H(+) [RHEA:16845]
Step 2 of 2: aconitate hydratase (EC 4.2.1.3). Genes: acnA (AQI95_18335, A0A117Q2R0)
  citrate = D-threo-isocitrate [RHEA:10336]

Sub-pathway: succinyl-CoA from 2-oxoglutarate (dehydrogenase route)
Step 1 of 1: dihydrolipoyllysine-residue succinyltransferase (EC 2.3.1.61); oxoglutarate dehydrogenase (succinyl-transferring) (EC 1.2.4.2); 2-oxoglutarate decarboxylase (EC 4.1.1.71); 2-hydroxy-3-oxoadipate synthase (EC 2.2.1.5). Genes: kgd (AQI95_27075, A0A101P032)
  N(6)-[(R)-dihydrolipoyl]-L-lysyl-[protein] + succinyl-CoA = N(6)-[(R)-S(8)-succinyldihydrolipoyl]-L-lysyl-[protein] + CoA [RHEA:15213]
  N(6)-[(R)-lipoyl]-L-lysyl-[protein] + 2-oxoglutarate + H(+) = N(6)-[(R)-S(8)-succinyldihydrolipoyl]-L-lysyl-[protein] + CO2 [RHEA:12188]
  2-oxoglutarate + H(+) = succinate semialdehyde + CO2 [RHEA:10524]
  glyoxylate + 2-oxoglutarate + H(+) = 2-hydroxy-3-oxoadipate + CO2 [RHEA:14341]

Sub-pathway: succinate from succinyl-CoA (ligase route)
Step 1 of 1: succinate--CoA ligase (ADP-forming) (EC 6.2.1.5); succinate--CoA ligase (GDP-forming) (EC 6.2.1.4). Genes: sucC (AQI95_23105, A0A101P1V9), sucD (AQI95_23100, A0A101P1W8), sucD (AQI95_08230, A0A101PBC1), sucC (AQI95_08225, A0A101PBC9)
  succinate + ATP + CoA = succinyl-CoA + ADP + phosphate [RHEA:17661]
  GTP + succinate + CoA = succinyl-CoA + GDP + phosphate [RHEA:22120]

Sub-pathway: fumarate from succinate (eukaryal route)
Step 1 of 1: succinate dehydrogenase (EC 1.3.5.1). Genes: AQI95_08445 (A0A101PBE0)
  a quinone + succinate = fumarate + a quinol [RHEA:40523]

Sub-pathway: (S)-malate from fumarate
Step 1 of 1: fumarate hydratase (EC 4.2.1.2). Genes: aspA (AQI95_09275, A0A101PBN2)
  (S)-malate = fumarate + H2O [RHEA:12460]

Not placed at a step:
Other members. Genes: AQI95_33800 (A0A101NWU3), AQI95_10955 (A0A124HGN1)

Pathway: tricarboxylic acid cycle (carbohydrate metabolism) in Streptomyces yokosukanensis.
